Organism: Amaricoccus solimangrovi. Proteins placed by automatic annotation (unreviewed entries).

Sub-pathway: AMP from ADP
Step 1 of 1: adenylate kinase (EC 2.7.4.3). Genes: adk (FJM51_11440, A0A501WSZ6)
  AMP + ATP = 2 ADP [RHEA:12973]

Pathway: AMP biosynthesis via salvage pathway (purine metabolism) in Amaricoccus solimangrovi.
